Organism: Selaginella moellendorffii
Source: MapMan bin assignment (PLAZA 5.0)

Prolyl hydroxylase (6):
SMO115G0008, SMO141G0004, SMO347G0288, SMO351G0111, SMO351G0461, SMO356G0452

MapMan bin: Protein modification > hydroxylation
Identifier: 18.9
Parent bin: Protein modification
Child terms with annotated genes: Protein modification > hydroxylation > prolyl hydroxylase (6)
